Vancomycin resistance - Anaerohalosphaera lusitana
KEGG pathway alus01502
Organism: Anaerohalosphaera lusitana (Prokaryotes > Bacteria > Planctomycetota > Anaerohalosphaera)
Projected from a reference pathway through KEGG orthologs, so not all of it need apply to this organism.
Class: Human Diseases > Drug resistance: antimicrobial

[Genes]
  ddlB (STSP2_03409): D-alanine--D-alanine ligase [K01921; EC 6.3.2.4]
  alr (STSP2_02182): Alanine racemase [K01775; EC 5.1.1.1]
  murF (STSP2_00837): UDP-N-acetylmuramoyl-tripeptide--D-alanyl-D-alanine ligase [K01929; EC 6.3.2.10]
  mraY (STSP2_00838): Phospho-N-acetylmuramoyl-pentapeptide-transferase [K01000; EC 2.7.8.13]
  murG (STSP2_00802): UDP-N-acetylglucosamine--N-acetylmuramyl-(pentapeptide) pyrophosphoryl-undecaprenol N-acetylglucosamine transferase [K02563; EC 2.4.1.227]
